Heme biosynthesis in Rhizobium johnstonii 3841

Genome GCF_000009265.1 (Alphaproteobacteria); 11 of 14 orthologous groups present.

- GlnS, Glutamyl-tRNA synthetase (COG0008; EC 6.1.1.17): RL_RS21575 (WP_011653584.1, 488 aa), RL_RS22245 (WP_028744079.1, 293 aa)
  tRNA(Glu) + L-glutamate + ATP = L-glutamyl-tRNA(Glu) + AMP + diphosphate
- HemL, Glutamate-1-semialdehyde aminotransferase (COG0001; EC 5.4.3.8): RL_RS23075 (WP_233938700.1, 393 aa)
  (S)-4-amino-5-oxopentanoate = 5-aminolevulinate
- HemB, Delta-aminolevulinic acid dehydratase (porphobilinogen synthase) (COG0113; EC 4.2.1.24): RL_RS08370 (WP_011651296.1, 337 aa)
  2 5-aminolevulinate = porphobilinogen + 2 H2O + H(+)
- HemC, Porphobilinogen deaminase (COG0181; EC 2.5.1.61): RL_RS23165 (WP_011653859.1, 309 aa)
  4 porphobilinogen + H2O = hydroxymethylbilane + 4 NH4(+)
- HemD, Uroporphyrinogen-III synthase (COG1587; EC 4.2.1.75): RL_RS23170 (WP_011653860.1, 235 aa)
  hydroxymethylbilane = uroporphyrinogen III + H2O
- HemE, Uroporphyrinogen-III decarboxylase (COG0407; EC 4.1.1.37): RL_RS24395 (WP_011649833.1, 343 aa)
  uroporphyrinogen III + 4 H(+) = coproporphyrinogen III + 4 CO2
- HemF, Coproporphyrinogen III oxidase, oxygen-dependent (COG0408; EC 1.3.3.3): RL_RS17990 (WP_011652970.1, 303 aa)
  coproporphyrinogen III + O2 + 2 H(+) = protoporphyrinogen IX + 2 CO2 + 2 H2O
- HemN, Coproporphyrinogen III oxidase, SAM-dependent (COG0635; EC 1.3.98.3): RL_RS01965 (WP_011650178.1, 400 aa), RL_RS26000 (WP_011649563.1, 450 aa)
  coproporphyrinogen III + 2 S-adenosyl-L-methionine = protoporphyrinogen IX + 2 5'-deoxyadenosine + 2 L-methionine + 2 CO2
- HemJ, Protoporphyrinogen oxidase HemJ (COG1981; EC 1.3.99.-): RL_RS24390 (WP_041936522.1, 178 aa)
- HemH, Protoheme ferro-lyase (ferrochelatase) (COG0276; EC 4.99.1.1): RL_RS21035 (WP_011653488.1, 344 aa)
- CysG2, Siroheme synthase (precorrin-2 oxidase/ferrochelatase domain) (COG1648; EC 1.3.1.76): RL_RS11835 (WP_041936569.1, 478 aa)
  precorrin-2 + NAD(+) = sirohydrochlorin + NADH + 2 H(+)
Not found in this genome: HemA (COG0373), FldA (COG0716), HemY (COG1232)
